A KEGG organism pathway
Organism: Lacticaseibacillus huelsenbergensis (Prokaryotes > Bacteria > Bacilli > Lacticaseibacillus)
The steps and any description are KEGG's general ones. This genome's genes are matched to them by orthology.
Only part of this genome's gene assignments is listed here.

[Genes]
- secA (LHUE1_001986): preprotein translocase subunit SecA [K03070; EC 7.4.2.8]
- secA2 (LHUE1_002150): preprotein translocase subunit SecA [K03070; EC 7.4.2.8]
- secE (LHUE1_000397): preprotein translocase subunit SecE [K03073]
- secG (LHUE1_002027): preprotein translocase subunit SecG [K03075]
- ffh (LHUE1_002638): signal recognition particle subunit SRP54 [K03106; EC 3.6.5.4]
- ftsY (LHUE1_002642): fused signal recognition particle receptor [K03110]
- yajC (LHUE1_000817): preprotein translocase subunit YajC [K03210]
- yajC (LHUE1_001834): preprotein translocase subunit YajC [K03210]
- yidC (LHUE1_001074): YidC/Oxa1 family membrane protein insertase [K03217]
- yidC (LHUE1_002713): YidC/Oxa1 family membrane protein insertase [K03217]

This pathway is Bacterial secretion system - Lacticaseibacillus huelsenbergensis.
KEGG pathway lhn03070
Class: Environmental Information Processing > Membrane transport
